Pyrimidine salvage in Quatrionicoccus australiensis D9

Genome GCF_020510525.1 (Betaproteobacteria); 5 of 11 orthologous groups present.

- SsnA, Cytosine deaminase (COG0402; EC 3.5.4.1): KI612_RS12315 (WP_226440375.1, 453 aa), KI612_RS12320 (WP_226440376.1, 442 aa), KI612_RS14215 (WP_226440724.1, 441 aa)
- Upp, Uracil phosphoribosyltransferase (COG0035; EC 2.4.2.9): KI612_RS08960 (WP_226443629.1, 210 aa)
- PyrR, Uracil phosphoribosyltransferase (COG2065; EC 2.4.2.9): KI612_RS18395 (WP_226441504.1, 169 aa)
- NrdB, Ribonucleotide reductase beta subunit (COG0208; EC 1.17.4.1): KI612_RS11430 (WP_226440212.1, 383 aa)
- NrdA, Ribonucleotide reductase alpha subunit (COG0209; EC 1.17.4.1): KI612_RS11440 (WP_226440214.1, 923 aa), KI612_RS15500 (WP_226440968.1, 967 aa)
Not found in this genome: Cdd (COG0295), Udk (COG0572), DeoA (COG0213), Tdk (COG1435), Udp (COG2820), URH1 (COG1957)
